EMBL GEMs Bacillus patagoniensis DSM 16117: Pyruvate metabolism
Organism: Bacillus patagoniensis DSM 16117
9 reactions and 9 genes.
The model file names no subsystems; reactions are grouped by the subsystem or pathway that their identifiers have in BiGG, VMH, KEGG or MetaCyc, so a group may be only a fragment of its pathway.

reaction | equation | compartment | EC | gene rule | PMID
Acetate kinase | Acetate + ATP ⇌ Acetyl phosphate + ADP | cytosol | 2.7.2.15 | WP_078391943.1 | -
Phosphotransacetylase | Acetyl-CoA + Phosphate ⇌ Acetyl phosphate + CoA | cytosol | 2.3.1.8 | WP_078393064.1 | -
Acetyl-CoA synthetase | Acetate + ATP + CoA → Acetyl-CoA + AMP + Diphosphate | cytosol | 6.2.1.1 | WP_078391961.1 or (WP_078391961.1 and WP_078394148.1) | -
Acetaldehyde dehydrogenase (acetylating) | Acetaldehyde + CoA + NAD+ ⇌ Acetyl-CoA + H+ + NADH | cytosol | 1.2.1.10 | WP_078393879.1 | -
D-Lactaldehyde NAD+ oxidoreductase (glutathione-formylating) | Reduced glutathione + D-Lactaldehyde + NAD+ ⇌ H+ + (R)-S-Lactoylglutathione + NADH | cytosol | - | - | -
Oxaloacetate decarboxylase | H+ + Oxaloacetate → CO2 + Pyruvate | cytosol | 4.1.1.3 | WP_078390808.1 | -
Pyruvate decarboxylase | H+ + Pyruvate → Acetaldehyde + CO2 | cytosol | 4.1.1.1 | WP_078392307.1 | -
Alcohol dehydrogenase  reverse rxn  acetaldehyde   ethanol | Acetaldehyde + H+ + NADH → Ethanol + NAD+ | cytosol | 1.1.1.71 | WP_078393270.1 | -
Alcohol dehydrogenase (ethanol) | Ethanol + NAD+ ⇌ Acetaldehyde + H+ + NADH | cytosol | 1.1.1.71 | WP_078393270.1 or WP_078393525.1 | -